One subsystem of AGORA2 Brachyspira aalborgi PC5587 p, a genome-scale metabolic model of Brachyspira aalborgi PC5587 p, version 2.01: 14 reactions and 10 genes.

1. Methyltransferase, EC 2.1.1.-
   5 Methyltetrahydropteroyltri L glutamate + S-Adenosyl-L-homocysteine + H+ ⇌ S-Adenosyl-L-methionine + Tetrahydropteroyltri L glutamate  (cytosol)
   Genes: Brachyspira_aalborgi_PC5587_p__.RAST.CDS.1162

2. S-adenosylhomocysteine nucleosidase reversible, EC 3.2.2.9
   S-Adenosyl-L-homocysteine + H2O ⇌ Adenine + S-Ribosyl-L-homocysteine  (cytosol)
   Genes: Brachyspira_aalborgi_PC5587_p__.RAST.CDS.2551 and Brachyspira_aalborgi_PC5587_p__.RAST.CDS.2551

3. ribosylhomocysteinase, EC 4.4.1.21
   H2O + S-Ribosyl-L-homocysteine → L-homocysteine + D-ribose  (cytosol)

4. O-Acetyl-L-homoserine acetate-lyase, EC 2.5.1.49
   O-Acetyl-L-homoserine + Reduced thioredoxin + thiosulfate(2-) ⇌ Acetate + H+ + L-homocysteine + Sulfite + Oxidized thioredoxin  (cytosol)
   Genes: Brachyspira_aalborgi_PC5587_p__.RAST.CDS.743

5. cysteine synthase (Thiosulfate), EC 2.5.1.47
   O-Acetyl-L-serine + Reduced thioredoxin + thiosulfate(2-) ⇌ Acetate + L-cysteine + H+ + Sulfite + Oxidized thioredoxin  (cytosol)
   Genes: Brachyspira_aalborgi_PC5587_p__.RAST.CDS.2077

6. L-methionine-S-oxide reductase, reversible, EC 1.8.4.13, 1.8.4.14
   L-Methionine Sulfoxide + Reduced thioredoxin ⇌ H2O + L-methionine + Oxidized thioredoxin  (cytosol)
   Genes: Brachyspira_aalborgi_PC5587_p__.RAST.CDS.2079

7. Methionine Adenosyltransferase, EC 2.5.1.6
   ATP + H2O + L-methionine → S-Adenosyl-L-methionine + phosphate + Diphosphate  (cytosol)
   Genes: Brachyspira_aalborgi_PC5587_p__.RAST.CDS.2109

8. 5-MethyltetrahydrofolateL-homocysteine S-methyltransferase, EC 2.1.1.13
   5-Methyltetrahydrofolate + L-homocysteine ⇌ H+ + L-methionine + 5,6,7,8-Tetrahydrofolate  (cytosol)
   Genes: Brachyspira_aalborgi_PC5587_p__.RAST.CDS.26 or Brachyspira_aalborgi_PC5587_p__.RAST.CDS.25

9. 5 methyltetrahydropteroyltriglutamate homocysteine S methyltransferase, EC 2.1.1.14
   5 Methyltetrahydropteroyltri L glutamate + L-homocysteine → L-methionine + Tetrahydropteroyltri L glutamate  (cytosol)
   Genes: Brachyspira_aalborgi_PC5587_p__.RAST.CDS.1162

10. homoserine O-trans-acetylase, EC 2.3.1.31
   Acetyl-CoA + L-homoserine ⇌ O-Acetyl-L-homoserine + CoA  (cytosol)
   Genes: Brachyspira_aalborgi_PC5587_p__.RAST.CDS.1577

11. O-acetylhomoserine (thiol)-lyase, EC 2.5.1.49
   O-Acetyl-L-homoserine + Hydrogen sulfide → Acetate + H+ + L-homocysteine  (cytosol)
   Genes: Brachyspira_aalborgi_PC5587_p__.RAST.CDS.743

12. Serine acetyltransferase (EC 2.3.1.30)
   Acetyl-CoA + L-serine → O-Acetyl-L-serine + CoA  (cytosol)
   Genes: Brachyspira_aalborgi_PC5587_p__.RAST.CDS.2078

13. cysteine synthase, EC 2.5.1.47
   O-Acetyl-L-serine + Hydrogen sulfide → Acetate + L-cysteine + H+  (cytosol)
   Genes: Brachyspira_aalborgi_PC5587_p__.RAST.CDS.2077

14. O-succinylhomoserine lyase (H2S), irreversible, EC 4.2.99.9
   Hydrogen sulfide + O-Succinyl-L-homoserine → H+ + L-homocysteine + Succinate  (cytosol)
   Genes: Brachyspira_aalborgi_PC5587_p__.RAST.CDS.743

Subsystem: Methionine and cysteine metabolism